5-phospho-alpha-D-ribose 1-diphosphate biosynthesis in Alcanivorax profundi

Class: Metabolic intermediate biosynthesis. Proteins placed by automatic annotation (unreviewed entries).

Sub-pathway: 5-phospho-alpha-D-ribose 1-diphosphate from D-ribose 5-phosphate (route I)
Step 1 of 1: ribose-phosphate diphosphokinase (EC 2.7.6.1). Genes: prs (D4A39_13760, A0A418XVW9)
  D-ribose 5-phosphate + ATP = 5-phospho-alpha-D-ribose 1-diphosphate + AMP + H(+) [RHEA:15609]
